Organism: Xenopus tropicalis

Inferred computationally, by protein orthology, from the curated human pathway; names of forms and residue numbers follow that pathway's proteins.

Steps:

Step 1. HINT1, HDAC1, and SIN3A bind CTNNB1 at the CCND1 promoter
Inputs: HINT1 dimer + TCF/LEF:CTNNB1:CCND1 gene + HDAC1 + SIN3A
Outputs: HINT1:HDAC1:SIN3A:TCF/LEF:CTNNB1:CCND1 gene
Compartment: nucleoplasm
Where:
  HINT1 dimer = complex of 2 HINT1
  TCF/LEF:CTNNB1:CCND1 gene = complex of TCF/LEF:CTNNB1, Ghost homologue of CCND1 gene
  TCF/LEF:CTNNB1 = complex of TCF/LEF, CTNNB1
  TCF/LEF = any of TCF7L1, LEF1
  HINT1:HDAC1:SIN3A:TCF/LEF:CTNNB1:CCND1 gene = complex of HINT1 dimer, TCF/LEF:CTNNB1:CCND1 gene, HDAC1, SIN3A
Evidence (PubMed): 22647378

Members (6): ctnnb1, hdac1, hint1, lef1, sin3a, tcf7l1

Name of the pathway: Regulation of MITF-M-dependent genes involved in cell cycle and proliferation
Reactome R-XTR-9825892

Parent pathway: MITF-M-dependent gene expression

Evidence (PubMed): 15716956, 21258399, 16455654, 15623583, 31123060, 20726948, 25670789, 18786412, 17182868, 17371876